A KEGG organism pathway
Organism: Shigella sonnei Ss046 (Prokaryotes > Bacteria > Enterobacteria > Shigella)
Genes are placed on KEGG's reference pathway by orthology. The organism may not use every step.

Reaction sequence 1:
1) Acetyl-[acyl-carrier protein] + Malonyl-[acyl-carrier protein] => Acetoacetyl-[acp]. Acetyl-[acyl-carrier protein] + Malonyl-[acyl-carrier protein] <=> Acetoacetyl-[acp] + CO2 + Acyl-carrier protein (R04355, EC 2.3.1.179, 2.3.1.41). Catalysed by 3-oxoacyl-[acyl-carrier-protein] synthase I: fabB (SSON_2381); 3-oxoacyl-[acyl-carrier-protein] synthase II: fabF (SSON_1115).
2) Acetoacetyl-[acp] <=> (3R)-3-Hydroxybutanoyl-[acyl-carrier protein]. (3R)-3-Hydroxybutanoyl-[acyl-carrier protein] + NADP+ <=> Acetoacetyl-[acp] + NADPH + H+ (R04533, EC 1.1.1.100). Catalysed by 3-oxoacyl-[acyl-carrier protein] reductase: fabG (SSON_1113).
3) (3R)-3-Hydroxybutanoyl-[acyl-carrier protein] <=> But-2-enoyl-[acyl-carrier protein]. (3R)-3-Hydroxybutanoyl-[acyl-carrier protein] <=> But-2-enoyl-[acyl-carrier protein] + H2O (R04428, EC 4.2.1.59). Catalysed by 3-hydroxyacyl-[acyl-carrier protein] dehydratase / trans-2-decenoyl-[acyl-carrier protein] isomerase: fabA (SSON_0958); 3-hydroxyacyl-[acyl-carrier-protein] dehydratase: fabZ (SSON_0192).
4) But-2-enoyl-[acyl-carrier protein] <=> Butyryl-[acp]. Butyryl-[acp] + NAD+ <=> But-2-enoyl-[acyl-carrier protein] + NADH + H+ (R04429, EC 1.3.1.9). Catalysed by enoyl-[acyl-carrier protein] reductase I: fabI (SSON_1852). Alternatively: Butyryl-[acp] + NADP+ <=> But-2-enoyl-[acyl-carrier protein] + NADPH + H+ (R04430, EC 1.3.1.10). Catalysed by enoyl-[acyl-carrier protein] reductase I: fabI.
5) Butyryl-[acp] + Malonyl-[acyl-carrier protein] => 3-Oxohexanoyl-[acp]. Butyryl-[acp] + Malonyl-[acyl-carrier protein] <=> 3-Oxohexanoyl-[acp] + CO2 + Acyl-carrier protein (R04952, EC 2.3.1.179, 2.3.1.41). Catalysed by 3-oxoacyl-[acyl-carrier-protein] synthase I: fabB; 3-oxoacyl-[acyl-carrier-protein] synthase II: fabF.
6) 3-Oxohexanoyl-[acp] <=> (3R)-3-Hydroxyhexanoyl-[acyl-carrier protein]. (3R)-3-Hydroxyhexanoyl-[acyl-carrier protein] + NADP+ <=> 3-Oxohexanoyl-[acp] + NADPH + H+ (R04953, EC 1.1.1.100). Catalysed by 3-oxoacyl-[acyl-carrier protein] reductase: fabG.
7) (3R)-3-Hydroxyhexanoyl-[acyl-carrier protein] <=> trans-Hex-2-enoyl-[acp]. (3R)-3-Hydroxyhexanoyl-[acyl-carrier protein] <=> trans-Hex-2-enoyl-[acp] + H2O (R04954, EC 4.2.1.59). Catalysed by 3-hydroxyacyl-[acyl-carrier protein] dehydratase / trans-2-decenoyl-[acyl-carrier protein] isomerase: fabA; 3-hydroxyacyl-[acyl-carrier-protein] dehydratase: fabZ.
8) trans-Hex-2-enoyl-[acp] <=> Hexanoyl-[acp]. Hexanoyl-[acp] + NAD+ <=> trans-Hex-2-enoyl-[acp] + NADH + H+ (R04955, EC 1.3.1.9). Catalysed by enoyl-[acyl-carrier protein] reductase I: fabI. Alternatively: Hexanoyl-[acp] + NADP+ <=> trans-Hex-2-enoyl-[acp] + NADPH + H+ (R04956, EC 1.3.1.10). Catalysed by enoyl-[acyl-carrier protein] reductase I: fabI.
9) Hexanoyl-[acp] + Malonyl-[acyl-carrier protein] => 3-Oxooctanoyl-[acp]. Hexanoyl-[acp] + Malonyl-[acyl-carrier protein] <=> 3-Oxooctanoyl-[acp] + CO2 + Acyl-carrier protein (R04957, EC 2.3.1.179, 2.3.1.41). Catalysed by 3-oxoacyl-[acyl-carrier-protein] synthase I: fabB; 3-oxoacyl-[acyl-carrier-protein] synthase II: fabF.
10) 3-Oxooctanoyl-[acp] <=> (3R)-3-Hydroxyoctanoyl-[acyl-carrier protein]. (3R)-3-Hydroxyoctanoyl-[acyl-carrier protein] + NADP+ <=> 3-Oxooctanoyl-[acp] + NADPH + H+ (R04536, EC 1.1.1.100). Catalysed by 3-oxoacyl-[acyl-carrier protein] reductase: fabG.
11) (3R)-3-Hydroxyoctanoyl-[acyl-carrier protein] <=> trans-Oct-2-enoyl-[acp]. (3R)-3-Hydroxyoctanoyl-[acyl-carrier protein] <=> trans-Oct-2-enoyl-[acp] + H2O (R04537, EC 4.2.1.59). Catalysed by 3-hydroxyacyl-[acyl-carrier protein] dehydratase / trans-2-decenoyl-[acyl-carrier protein] isomerase: fabA; 3-hydroxyacyl-[acyl-carrier-protein] dehydratase: fabZ.
12) trans-Oct-2-enoyl-[acp] <=> Octanoyl-[acp]. Octanoyl-[acp] + NAD+ <=> trans-Oct-2-enoyl-[acp] + NADH + H+ (R04958, EC 1.3.1.9). Catalysed by enoyl-[acyl-carrier protein] reductase I: fabI. Alternatively: Octanoyl-[acp] + NADP+ <=> trans-Oct-2-enoyl-[acp] + NADPH + H+ (R04959, EC 1.3.1.10). Catalysed by enoyl-[acyl-carrier protein] reductase I: fabI.
13) Octanoyl-[acp] + Malonyl-[acyl-carrier protein] => 3-Oxodecanoyl-[acp]. Octanoyl-[acp] + Malonyl-[acyl-carrier protein] <=> 3-Oxodecanoyl-[acp] + CO2 + Acyl-carrier protein (R04960, EC 2.3.1.179, 2.3.1.41). Catalysed by 3-oxoacyl-[acyl-carrier-protein] synthase I: fabB; 3-oxoacyl-[acyl-carrier-protein] synthase II: fabF.
14) 3-Oxodecanoyl-[acp] <=> (3R)-3-Hydroxydecanoyl-[acyl-carrier protein]. (3R)-3-Hydroxydecanoyl-[acyl-carrier protein] + NADP+ <=> 3-Oxodecanoyl-[acp] + NADPH (R04534, EC 1.1.1.100). Catalysed by 3-oxoacyl-[acyl-carrier protein] reductase: fabG.
15) (3R)-3-Hydroxydecanoyl-[acyl-carrier protein] <=> trans-Dec-2-enoyl-[acp]. (3R)-3-Hydroxydecanoyl-[acyl-carrier protein] <=> trans-Dec-2-enoyl-[acp] + H2O (R04535, EC 4.2.1.59). Catalysed by 3-hydroxyacyl-[acyl-carrier protein] dehydratase / trans-2-decenoyl-[acyl-carrier protein] isomerase: fabA; 3-hydroxyacyl-[acyl-carrier-protein] dehydratase: fabZ.
16) trans-Dec-2-enoyl-[acp] <=> Decanoyl-[acp]. Decanoyl-[acp] + NAD+ <=> trans-Dec-2-enoyl-[acp] + NADH + H+ (R04961, EC 1.3.1.9). Catalysed by enoyl-[acyl-carrier protein] reductase I: fabI. Alternatively: Decanoyl-[acp] + NADP+ <=> trans-Dec-2-enoyl-[acp] + NADPH + H+ (R04962, EC 1.3.1.10). Catalysed by enoyl-[acyl-carrier protein] reductase I: fabI.
17) Decanoyl-[acp] + Malonyl-[acyl-carrier protein] => 3-Oxododecanoyl-[acp]. Decanoyl-[acp] + Malonyl-[acyl-carrier protein] <=> 3-Oxododecanoyl-[acp] + CO2 + Acyl-carrier protein (R04963, EC 2.3.1.179, 2.3.1.41). Catalysed by 3-oxoacyl-[acyl-carrier-protein] synthase I: fabB; 3-oxoacyl-[acyl-carrier-protein] synthase II: fabF.
18) 3-Oxododecanoyl-[acp] <=> (3R)-3-Hydroxydodecanoyl-[acyl-carrier protein]. (3R)-3-Hydroxydodecanoyl-[acyl-carrier protein] + NADP+ <=> 3-Oxododecanoyl-[acp] + NADPH + H+ (R04964, EC 1.1.1.100). Catalysed by 3-oxoacyl-[acyl-carrier protein] reductase: fabG.
19) (3R)-3-Hydroxydodecanoyl-[acyl-carrier protein] <=> trans-Dodec-2-enoyl-[acp]. (3R)-3-Hydroxydodecanoyl-[acyl-carrier protein] <=> trans-Dodec-2-enoyl-[acp] + H2O (R04965, EC 4.2.1.59). Catalysed by 3-hydroxyacyl-[acyl-carrier protein] dehydratase / trans-2-decenoyl-[acyl-carrier protein] isomerase: fabA; 3-hydroxyacyl-[acyl-carrier-protein] dehydratase: fabZ.
20) trans-Dodec-2-enoyl-[acp] <=> Dodecanoyl-[acyl-carrier protein]. Dodecanoyl-[acyl-carrier protein] + NAD+ <=> trans-Dodec-2-enoyl-[acp] + NADH + H+ (R04724, EC 1.3.1.9). Catalysed by enoyl-[acyl-carrier protein] reductase I: fabI. Alternatively: Dodecanoyl-[acyl-carrier protein] + NADP+ <=> trans-Dodec-2-enoyl-[acp] + NADPH + H+ (R04725, EC 1.3.1.10). Catalysed by enoyl-[acyl-carrier protein] reductase I: fabI.
21) Dodecanoyl-[acyl-carrier protein] + Malonyl-[acyl-carrier protein] => 3-Oxotetradecanoyl-[acp]. Dodecanoyl-[acyl-carrier protein] + Malonyl-[acyl-carrier protein] <=> 3-Oxotetradecanoyl-[acp] + CO2 + Acyl-carrier protein (R04726, EC 2.3.1.179, 2.3.1.41). Catalysed by 3-oxoacyl-[acyl-carrier-protein] synthase I: fabB; 3-oxoacyl-[acyl-carrier-protein] synthase II: fabF.
22) 3-Oxotetradecanoyl-[acp] <=> (3R)-3-Hydroxytetradecanoyl-[acyl-carrier protein]. (3R)-3-Hydroxytetradecanoyl-[acyl-carrier protein] + NADP+ <=> 3-Oxotetradecanoyl-[acp] + NADPH + H+ (R04566, EC 1.1.1.100). Catalysed by 3-oxoacyl-[acyl-carrier protein] reductase: fabG.
23) (3R)-3-Hydroxytetradecanoyl-[acyl-carrier protein] <=> trans-Tetradec-2-enoyl-[acp]. (3R)-3-Hydroxytetradecanoyl-[acyl-carrier protein] <=> trans-Tetradec-2-enoyl-[acp] + H2O (R04568, EC 4.2.1.59). Catalysed by 3-hydroxyacyl-[acyl-carrier protein] dehydratase / trans-2-decenoyl-[acyl-carrier protein] isomerase: fabA; 3-hydroxyacyl-[acyl-carrier-protein] dehydratase: fabZ.
24) trans-Tetradec-2-enoyl-[acp] <=> Tetradecanoyl-[acp]. Tetradecanoyl-[acp] + NAD+ <=> trans-Tetradec-2-enoyl-[acp] + NADH + H+ (R04966, EC 1.3.1.9). Catalysed by enoyl-[acyl-carrier protein] reductase I: fabI. Alternatively: Tetradecanoyl-[acp] + NADP+ <=> trans-Tetradec-2-enoyl-[acp] + NADPH + H+ (R04967, EC 1.3.1.10). Catalysed by enoyl-[acyl-carrier protein] reductase I: fabI.
25) Tetradecanoyl-[acp] + Malonyl-[acyl-carrier protein] => 3-Oxohexadecanoyl-[acp]. Tetradecanoyl-[acp] + Malonyl-[acyl-carrier protein] <=> 3-Oxohexadecanoyl-[acp] + CO2 + Acyl-carrier protein (R04968, EC 2.3.1.179, 2.3.1.41). Catalysed by 3-oxoacyl-[acyl-carrier-protein] synthase I: fabB; 3-oxoacyl-[acyl-carrier-protein] synthase II: fabF.
26) 3-Oxohexadecanoyl-[acp] <=> (3R)-3-Hydroxypalmitoyl-[acyl-carrier protein]. (3R)-3-Hydroxypalmitoyl-[acyl-carrier protein] + NADP+ <=> 3-Oxohexadecanoyl-[acp] + NADPH + H+ (R04543, EC 1.1.1.100). Catalysed by 3-oxoacyl-[acyl-carrier protein] reductase: fabG.
27) (3R)-3-Hydroxypalmitoyl-[acyl-carrier protein] <=> trans-Hexadec-2-enoyl-[acp]. (3R)-3-Hydroxypalmitoyl-[acyl-carrier protein] <=> trans-Hexadec-2-enoyl-[acp] + H2O (R04544, EC 4.2.1.59). Catalysed by 3-hydroxyacyl-[acyl-carrier protein] dehydratase / trans-2-decenoyl-[acyl-carrier protein] isomerase: fabA; 3-hydroxyacyl-[acyl-carrier-protein] dehydratase: fabZ.
28) trans-Hexadec-2-enoyl-[acp] <=> Hexadecanoyl-[acp]. Hexadecanoyl-[acp] + NAD+ <=> trans-Hexadec-2-enoyl-[acp] + NADH + H+ (R04969, EC 1.3.1.9). Catalysed by enoyl-[acyl-carrier protein] reductase I: fabI. Alternatively: Hexadecanoyl-[acp] + NADP+ <=> trans-Hexadec-2-enoyl-[acp] + NADPH + H+ (R04970, EC 1.3.1.10). Catalysed by enoyl-[acyl-carrier protein] reductase I: fabI.

Reaction sequence 2 (genes listed for only part of it):
1) Acetyl-CoA <=> Malonyl-CoA. ATP + Acetyl-CoA + HCO3- <=> ADP + Orthophosphate + Malonyl-CoA (R00742, EC 6.4.1.2). Catalysed by acetyl-CoA carboxylase, biotin carboxylase subunit: accC (SSON_3397); acetyl-CoA carboxylase carboxyl transferase subunit alpha: accA (SSON_0197); acetyl-CoA carboxylase carboxyl transferase subunit beta: accD (SSON_2374); acetyl-CoA carboxylase biotin carboxyl carrier protein: accB (SSON_3396).
2) Malonyl-CoA => Malonyl-[acyl-carrier protein]. Malonyl-CoA + Acyl-carrier protein <=> CoA + Malonyl-[acyl-carrier protein] (R01626, EC 2.3.1.39). Catalysed by [acyl-carrier-protein] S-malonyltransferase: fabD (SSON_1112).
3) From the substrate of step 1: Acetyl-CoA => Acetyl-[acyl-carrier protein]. Reaction R01624. No gene is listed for this step.
4) Acetyl-[acyl-carrier protein] + Malonyl-[acyl-carrier protein] => Acetoacetyl-[acp]. Reaction R04355 (fabB, fabF), as in step 1 of reaction sequence 1.
  Alternative to steps 3-4: Acetyl-CoA + Malonyl-[acyl-carrier protein] => Acetoacetyl-[acp]. Acetyl-CoA + Malonyl-[acyl-carrier protein] <=> Acetoacetyl-[acp] + CoA + CO2 (R10707, EC 2.3.1.180). Catalysed by 3-oxoacyl-[acyl-carrier-protein] synthase III: fabH (SSON_1111).

Further reactions:
  Hexadecanoic acid => Palmitoyl-CoA. ATP + Hexadecanoic acid + CoA <=> AMP + Palmitoyl-CoA + Diphosphate (R01280, EC 6.2.1.3). Catalysed by long-chain-fatty-acid---CoA ligase: fadD (SSON_1356).
  Acyl-[acyl-carrier protein] + Malonyl-[acyl-carrier protein] => 3-Oxoacyl-[acyl-carrier protein]. Acyl-[acyl-carrier protein] + Malonyl-[acyl-carrier protein] <=> 3-Oxoacyl-[acyl-carrier protein] + CO2 + Acyl-carrier protein (R02768, EC 2.3.1.179, 2.3.1.41). Catalysed by 3-oxoacyl-[acyl-carrier-protein] synthase I: fabB; 3-oxoacyl-[acyl-carrier-protein] synthase II: fabF.
  3-Oxoacyl-[acyl-carrier protein] <=> (3R)-3-Hydroxyacyl-[acyl-carrier protein]. (3R)-3-Hydroxyacyl-[acyl-carrier protein] + NADP+ <=> 3-Oxoacyl-[acyl-carrier protein] + NADPH + H+ (R02767, EC 1.1.1.100). Catalysed by 3-oxoacyl-[acyl-carrier protein] reductase: fabG.
  (3R)-3-Hydroxyacyl-[acyl-carrier protein] <=> trans-2,3-Dehydroacyl-[acyl-carrier protein]. (3R)-3-Hydroxyacyl-[acyl-carrier protein] <=> trans-2,3-Dehydroacyl-[acyl-carrier protein] + H2O (R10208, EC 4.2.1.59). Catalysed by 3-hydroxyacyl-[acyl-carrier protein] dehydratase / trans-2-decenoyl-[acyl-carrier protein] isomerase: fabA; 3-hydroxyacyl-[acyl-carrier-protein] dehydratase: fabZ.
  trans-2,3-Dehydroacyl-[acyl-carrier protein] <=> Acyl-[acyl-carrier protein]. Acyl-[acyl-carrier protein] + NAD+ <=> trans-2,3-Dehydroacyl-[acyl-carrier protein] + NADH + H+ (R01403, EC 1.3.1.9). Catalysed by enoyl-[acyl-carrier protein] reductase I: fabI.
  trans-2,3-Dehydroacyl-[acyl-carrier protein] <=> Acyl-[acyl-carrier protein]. Acyl-[acyl-carrier protein] + NADP+ <=> trans-2,3-Dehydroacyl-[acyl-carrier protein] + NADPH + H+ (R01404, EC 1.3.1.10). Catalysed by enoyl-[acyl-carrier protein] reductase I: fabI.
  Hexadecanoyl-[acp] + Malonyl-[acyl-carrier protein] => 3-Oxostearoyl-[acp]. Hexadecanoyl-[acp] + Malonyl-[acyl-carrier protein] <=> 3-Oxostearoyl-[acp] + Acyl-carrier protein + CO2 (R07762, EC 2.3.1.179, 2.3.1.41). Catalysed by 3-oxoacyl-[acyl-carrier-protein] synthase I: fabB; 3-oxoacyl-[acyl-carrier-protein] synthase II: fabF.
  3-Oxostearoyl-[acp] <=> (3R)-3-Hydroxyoctadecanoyl-[acyl-carrier protein]. 3-Oxostearoyl-[acp] + NADPH + H+ <=> (3R)-3-Hydroxyoctadecanoyl-[acyl-carrier protein] + NADP+ (R07763, EC 1.1.1.100). Catalysed by 3-oxoacyl-[acyl-carrier protein] reductase: fabG.
  (3R)-3-Hydroxyoctadecanoyl-[acyl-carrier protein] <=> (2E)-Octadecenoyl-[acp]. (3R)-3-Hydroxyoctadecanoyl-[acyl-carrier protein] <=> (2E)-Octadecenoyl-[acp] + H2O (R07764, EC 2.3.1.-, 4.2.1.-). Catalysed by 3-hydroxyacyl-[acyl-carrier-protein] dehydratase: fabZ.
  (2E)-Octadecenoyl-[acp] <=> Octadecanoyl-[acyl-carrier protein]. (2E)-Octadecenoyl-[acp] + NADH + H+ <=> Octadecanoyl-[acyl-carrier protein] + NAD+ (R07765, EC 1.3.1.9). Catalysed by enoyl-[acyl-carrier protein] reductase I: fabI.
  trans-Dec-2-enoyl-[acp] <=> cis-Dec-3-enoyl-[acp] (R07639, EC 5.3.3.14). Catalysed by 3-hydroxyacyl-[acyl-carrier protein] dehydratase / trans-2-decenoyl-[acyl-carrier protein] isomerase: fabA.
  Long-chain fatty acid => Long-chain acyl-CoA. ATP + Long-chain fatty acid + CoA <=> AMP + Diphosphate + Long-chain acyl-CoA (R00390, EC 6.2.1.3). Catalysed by long-chain-fatty-acid---CoA ligase: fadD.

Compounds on the reference map, across all species:
Acetyl-CoA; Malonyl-CoA; Palmitoyl-CoA; Acyl-[acyl-carrier protein]; Acyl-carrier protein; Hexadecanoic acid; Malonate; Long-chain fatty acid; 3-Oxoacyl-[acyl-carrier protein]; trans-2,3-Dehydroacyl-[acyl-carrier protein]; (9Z)-Octadecenoic acid; Oleoyl-[acyl-carrier protein]; Malonyl-[acyl-carrier protein]; (3R)-3-Hydroxyacyl-[acyl-carrier protein]; Octadecanoic acid; Decanoic acid; Dodecanoic acid; Long-chain acyl-CoA; Acetyl-[acyl-carrier protein]; Octadecanoyl-[acyl-carrier protein]; cis-Dec-3-enoyl-[acp]; But-2-enoyl-[acyl-carrier protein]; (3R)-3-Hydroxybutanoyl-[acyl-carrier protein]; (3R)-3-Hydroxydecanoyl-[acyl-carrier protein]; (3R)-3-Hydroxyoctanoyl-[acyl-carrier protein]; (3R)-3-Hydroxypalmitoyl-[acyl-carrier protein]; (3R)-3-Hydroxytetradecanoyl-[acyl-carrier protein]; Dodecanoyl-[acyl-carrier protein]; Acetoacetyl-[acp]; Butyryl-[acp]; 3-Oxohexanoyl-[acp]; (3R)-3-Hydroxyhexanoyl-[acyl-carrier protein]; trans-Hex-2-enoyl-[acp]; Hexanoyl-[acp]; 3-Oxooctanoyl-[acp]; trans-Oct-2-enoyl-[acp]; Octanoyl-[acp]; 3-Oxodecanoyl-[acp]; trans-Dec-2-enoyl-[acp]; Decanoyl-[acp]; 3-Oxododecanoyl-[acp]; (3R)-3-Hydroxydodecanoyl-[acyl-carrier protein]; trans-Dodec-2-enoyl-[acp]; 3-Oxotetradecanoyl-[acp]; trans-Tetradec-2-enoyl-[acp]; Tetradecanoyl-[acp]; 3-Oxohexadecanoyl-[acp]; trans-Hexadec-2-enoyl-[acp]; Hexadecanoyl-[acp]; Octanoic acid; Tetradecanoic acid; (9Z)-Hexadecenoic acid; 3-Oxostearoyl-[acp]; (3R)-3-Hydroxyoctadecanoyl-[acyl-carrier protein]; (2E)-Octadecenoyl-[acp]; Hexadecenoyl-[acyl-carrier protein]; Long-chain acyl-[acyl-carrier protein]; n-7 Unsaturated acyl-[acyl-carrier protein]

This pathway is Fatty acid biosynthesis - Shigella sonnei Ss046.
KEGG pathway ssn00061
Class: Metabolism > Lipid metabolism

Modules complete in this genome:
  beta-Oxidation, acyl-CoA synthesis (M00086)
  Fatty acid biosynthesis, initiation (M00082)
  Fatty acid biosynthesis, elongation (M00083)

Related pathways:
  Citrate cycle (TCA cycle); Fatty acid degradation; Mycolic acid biosynthesis; beta-Alanine metabolism; Glycerolipid metabolism; Glycerophospholipid metabolism; Pyruvate metabolism; Lipoic acid metabolism
